A KEGG organism pathway
Organism: Pongo pygmaeus (Bornean orangutan) (Eukaryotes > Animals > Mammals > Primates)
Genes are placed on KEGG's reference pathway by orthology. The organism may not use every step.

[Genes]
* POP1 (129043184): (RefSeq) ribonucleases P/MRP protein subunit POP1 [K01164; EC 3.1.26.5]
* 129018550: small subunit 18S ribosomal RNA [K01979]
* 129026019: small subunit 18S ribosomal RNA [K01979]
* 129026164: small subunit 18S ribosomal RNA [K01979]
* 129026182: small subunit 18S ribosomal RNA [K01979]
* 129026188: small subunit 18S ribosomal RNA [K01979]
* 129026211: small subunit 18S ribosomal RNA [K01979]
* 129026234: small subunit 18S ribosomal RNA [K01979]
* 129026304: small subunit 18S ribosomal RNA [K01979]
* 129026310: small subunit 18S ribosomal RNA [K01979]
* 129026426: small subunit 18S ribosomal RNA [K01979]
* 129026427: small subunit 18S ribosomal RNA [K01979]
* 129026477: small subunit 18S ribosomal RNA [K01979]
* 129026484: small subunit 18S ribosomal RNA [K01979]
* 129026671: small subunit 18S ribosomal RNA [K01979]
* 129026774: small subunit 18S ribosomal RNA [K01979]
* 129026786: small subunit 18S ribosomal RNA [K01979]
* 129027016: small subunit 18S ribosomal RNA [K01979]
* 129027306: small subunit 18S ribosomal RNA [K01979]
* 129027469: small subunit 18S ribosomal RNA [K01979]
* 129027553: small subunit 18S ribosomal RNA [K01979]
* 129027903: small subunit 18S ribosomal RNA [K01979]
* 129028141: small subunit 18S ribosomal RNA [K01979]
* 129028211: small subunit 18S ribosomal RNA [K01979]
* 129028562: small subunit 18S ribosomal RNA [K01979]
* 129028665: small subunit 18S ribosomal RNA [K01979]
* 129028870: small subunit 18S ribosomal RNA [K01979]
* 129028894: small subunit 18S ribosomal RNA [K01979]
* 129028901: small subunit 18S ribosomal RNA [K01979]
* 129028958: small subunit 18S ribosomal RNA [K01979]
* 129029094: small subunit 18S ribosomal RNA [K01979]
* 129029293: small subunit 18S ribosomal RNA [K01979]
* 129029374: small subunit 18S ribosomal RNA [K01979]
* 129029497: small subunit 18S ribosomal RNA [K01979]
* 129029522: small subunit 18S ribosomal RNA [K01979]
* 129029582: small subunit 18S ribosomal RNA [K01979]
* 129029826: small subunit 18S ribosomal RNA [K01979]
* 129031012: small subunit 18S ribosomal RNA [K01979]
* 129012026: large subunit 28S/25S ribosomal RNA [K01982]
* 129013477: large subunit 28S/25S ribosomal RNA [K01982]
* 129018551: large subunit 28S/25S ribosomal RNA [K01982]
* 129026020: large subunit 28S/25S ribosomal RNA [K01982]
* 129026183: large subunit 28S/25S ribosomal RNA [K01982]
* 129026208: large subunit 28S/25S ribosomal RNA [K01982]
* 129026220: large subunit 28S/25S ribosomal RNA [K01982]
* 129026302: large subunit 28S/25S ribosomal RNA [K01982]
* 129026312: large subunit 28S/25S ribosomal RNA [K01982]
* 129026431: large subunit 28S/25S ribosomal RNA [K01982]
* 129026575: large subunit 28S/25S ribosomal RNA [K01982]
* 129026683: large subunit 28S/25S ribosomal RNA [K01982]
* 129027025: large subunit 28S/25S ribosomal RNA [K01982]
* 129027095: large subunit 28S/25S ribosomal RNA [K01982]
* 129027150: large subunit 28S/25S ribosomal RNA [K01982]
* 129027153: large subunit 28S/25S ribosomal RNA [K01982]
* 129027660: large subunit 28S/25S ribosomal RNA [K01982]
* 129027692: large subunit 28S/25S ribosomal RNA [K01982]
* 129027695: large subunit 28S/25S ribosomal RNA [K01982]
* 129027977: large subunit 28S/25S ribosomal RNA [K01982]
* 129028182: large subunit 28S/25S ribosomal RNA [K01982]
* 129028202: large subunit 28S/25S ribosomal RNA [K01982]
* 129028245: large subunit 28S/25S ribosomal RNA [K01982]
* 129028444: large subunit 28S/25S ribosomal RNA [K01982]
* 129028497: large subunit 28S/25S ribosomal RNA [K01982]
* 129028791: large subunit 28S/25S ribosomal RNA [K01982]
* 129028811: large subunit 28S/25S ribosomal RNA [K01982]
* 129028959: large subunit 28S/25S ribosomal RNA [K01982]
* 129029621: large subunit 28S/25S ribosomal RNA [K01982]
* 129029623: large subunit 28S/25S ribosomal RNA [K01982]
* 129029639: large subunit 28S/25S ribosomal RNA [K01982]
* 129029697: large subunit 28S/25S ribosomal RNA [K01982]
* 129029928: large subunit 28S/25S ribosomal RNA [K01982]
* 129031014: large subunit 28S/25S ribosomal RNA [K01982]
* 129031015: large subunit 28S/25S ribosomal RNA [K01982]
* 129031016: large subunit 28S/25S ribosomal RNA [K01982]
* 129032320: large subunit 28S/25S ribosomal RNA [K01982]
* 134738408: large subunit 28S/25S ribosomal RNA [K01982]
* 134738501: large subunit 28S/25S ribosomal RNA [K01982]
* 134739090: large subunit 28S/25S ribosomal RNA [K01982]
* 129026213: 5.8S ribosomal RNA [K01986]
* 129026435: 5.8S ribosomal RNA [K01986]
* 129027461: 5.8S ribosomal RNA [K01986]
* 129028424: 5.8S ribosomal RNA [K01986]
* 129032299: 5.8S ribosomal RNA [K01986]
* CSNK2A2 (129016131): (RefSeq) casein kinase II subunit alpha' [K03097; EC 2.7.11.1]
* CSNK2A1 (129021392): (RefSeq) casein kinase II subunit alpha isoform X1 [K03097; EC 2.7.11.1]
* CSNK2B (129038659): casein kinase II subunit beta [K03115]
* EIF6 (129021422): translation initiation factor 6 [K03264]
* POP5 (129010431): (RefSeq) ribonuclease P/MRP protein subunit POP5 isoform X1 [K03537; EC 3.1.26.5]
* POP4 (129020806): (RefSeq) ribonuclease P protein subunit P29 [K03538; EC 3.1.26.5]
* RPP30 (129006335): (RefSeq) ribonuclease P protein subunit p30 isoform X1 [K03539; EC 3.1.26.5]
* DROSHA (129036649): (RefSeq) ribonuclease 3 isoform X1 [K03685; EC 3.1.26.3]
* GTPBP4 (129006783): nucleolar GTP-binding protein [K06943]
* RIOK1 (129039212): (RefSeq) serine/threonine-protein kinase RIO1 isoform X1 [K07178; EC 2.7.11.1]
* RIOK2 (129036927): (RefSeq) serine/threonine-protein kinase RIO2 [K07179; EC 2.7.11.1]
* NMD3 (129033593): 60S ribosomal export protein NMD3 [K07562]
* RAN (129010047): GTP-binding nuclear protein Ran [K07936]
* 129035363: GTP-binding nuclear protein Ran [K07936]
* RCL1 (129043843): RNA 3'-terminal phosphate cyclase-like protein [K11108]
* GAR1 (129035754): (RefSeq) H/ACA ribonucleoprotein complex subunit 1 [K11128]
* NHP2 (129036455): (RefSeq) H/ACA ribonucleoprotein complex subunit 2 isoform X1 [K11129]
* 129009790: LOW QUALITY PROTEIN: H/ACA ribonucleoprotein complex subunit 3-like [K11130]
* NOP10 (129013805): (RefSeq) H/ACA ribonucleoprotein complex subunit 3 [K11130]
* DKC1 (129024753): (RefSeq) H/ACA ribonucleoprotein complex subunit DKC1 [K11131; EC 5.4.99.-]
* NOB1 (129015093): RNA-binding protein NOB1 [K11883]
* XRN1 (129032812): 5'-3' exoribonuclease 1 [K12618; EC 3.1.13.-]
* XRN2 (129021510): 5'-3' exoribonuclease 2 [K12619; EC 3.1.13.-]
* SNU13 (129023316): (RefSeq) NHP2-like protein 1 isoform X1 [K12845]
* REXO2 (129007311): oligoribonuclease [K13288; EC 3.1.-.-]
* NXF1 (129008316): nuclear RNA export factor 1 isoform X2 [K14284]
* 129023802: nuclear RNA export factor [K14284]
* 129024333: nuclear RNA export factor [K14284]
* NXF3 (129024613): nuclear RNA export factor 3 isoform X1 [K14284]
* 129025009: nuclear RNA export factor [K14284]
* NXT1 (129021564): NTF2-related export protein 1 [K14285]
* NXT2 (129025177): NTF2-related export protein 2 isoform X1 [K14285]
* XPO1 (129027984): exportin-1 isoform X1 [K14290]
* 129007049: small nucleolar RNA SNORD3 [K14483]
* 129007051: small nucleolar RNA SNORD3 [K14483]
* 129009207: small nucleolar RNA SNORD3 [K14483]
* 129011122: small nucleolar RNA SNORD3 [K14483]
* 129013483: small nucleolar RNA SNORD3 [K14483]
* 129013484: small nucleolar RNA SNORD3 [K14483]
* 129013485: small nucleolar RNA SNORD3 [K14483]
* 129014875: small nucleolar RNA SNORD3 [K14483]
* 129014886: small nucleolar RNA SNORD3 [K14483]
* 129014898: small nucleolar RNA SNORD3 [K14483]
* 129018572: small nucleolar RNA SNORD3 [K14483]
* 129018573: small nucleolar RNA SNORD3 [K14483]
* 129018574: small nucleolar RNA SNORD3 [K14483]
* 129018575: small nucleolar RNA SNORD3 [K14483]
* 129018576: small nucleolar RNA SNORD3 [K14483]
* 129018577: small nucleolar RNA SNORD3 [K14483]
* 129018578: small nucleolar RNA SNORD3 [K14483]
* 129018579: small nucleolar RNA SNORD3 [K14483]
* 129018580: small nucleolar RNA SNORD3 [K14483]
* 129018581: small nucleolar RNA SNORD3 [K14483]
* 129018583: small nucleolar RNA SNORD3 [K14483]
* 129019231: small nucleolar RNA SNORD3 [K14483]
* 129019233: small nucleolar RNA SNORD3 [K14483]
* 129021255: small nucleolar RNA SNORD3 [K14483]
* 129021257: small nucleolar RNA SNORD3 [K14483]
* 129022210: small nucleolar RNA SNORD3 [K14483]
* 129022725: small nucleolar RNA SNORD3 [K14483]
* 129022815: small nucleolar RNA SNORD3 [K14483]
* 129022831: small nucleolar RNA SNORD3 [K14483]
* 129022846: small nucleolar RNA SNORD3 [K14483]
* 129025614: small nucleolar RNA SNORD3 [K14483]
* 129025615: small nucleolar RNA SNORD3 [K14483]
* 129025616: small nucleolar RNA SNORD3 [K14483]
* 129025617: small nucleolar RNA SNORD3 [K14483]
* 129031029: small nucleolar RNA SNORD3 [K14483]
* 129031030: small nucleolar RNA SNORD3 [K14483]
* 129031031: small nucleolar RNA SNORD3 [K14483]
* 129032335: small nucleolar RNA SNORD3 [K14483]
* 129034491: small nucleolar RNA SNORD3 [K14483]
* 129034492: small nucleolar RNA SNORD3 [K14483]
* 129034493: small nucleolar RNA SNORD3 [K14483]
* 129034495: small nucleolar RNA SNORD3 [K14483]
* 129034496: small nucleolar RNA SNORD3 [K14483]
* 129034497: small nucleolar RNA SNORD3 [K14483]
* 129036022: small nucleolar RNA SNORD3 [K14483]
* 129037766: small nucleolar RNA SNORD3 [K14483]
* 129037767: small nucleolar RNA SNORD3 [K14483]
* 129039640: small nucleolar RNA SNORD3 [K14483]
* 129039641: small nucleolar RNA SNORD3 [K14483]
* 129039642: small nucleolar RNA SNORD3 [K14483]
* 129039643: small nucleolar RNA SNORD3 [K14483]
* 129039645: small nucleolar RNA SNORD3 [K14483]
* 129041893: small nucleolar RNA SNORD3 [K14483]
* 129041894: small nucleolar RNA SNORD3 [K14483]
* 129043355: small nucleolar RNA SNORD3 [K14483]
* 129043356: small nucleolar RNA SNORD3 [K14483]
* 129043357: small nucleolar RNA SNORD3 [K14483]
* 134738786: small nucleolar RNA SNORD3 [K14483]
* NAT10 (129008470): N-acetyltransferase 10 [K14521; EC 2.3.1.-]
* RPP38 (129045250): (RefSeq) ribonuclease P protein subunit P38 [K14523; EC 3.1.26.5]
* RPP25 (129014657): (RefSeq) ribonuclease P protein subunit P25 [K14525; EC 3.1.26.5]
* RPP25L (129044666): (RefSeq) ribonuclease P protein subunit p25-like protein [K14525; EC 3.1.26.5]
* POP7 (129041122): (RefSeq) ribonuclease P protein subunit P20 [K14527; EC 3.1.26.5]
* RPP40 (129039503): (RefSeq) ribonuclease P protein subunit P40 [K14530; EC 3.1.26.5]
* EFL1 (129014349): ribosome assembly protein 1 [K14536; EC 3.6.5.-]
* 129014352: ribosome assembly protein 1 [K14536; EC 3.6.5.-]
* GNL2 (129040456): nuclear GTP-binding protein [K14537]
* GNL3L (129024411): nuclear GTP-binding protein [K14538]
* GNL3 (129034266): nuclear GTP-binding protein [K14538]
* LSG1 (129034219): large subunit GTPase 1 [K14539; EC 3.6.1.-]
* NOL6 (129044691): U3 small nucleolar RNA-associated protein 22 [K14544]
* RRP7A (129023346): ribosomal RNA-processing protein 7 [K14545]
* 129023350: ribosomal RNA-processing protein 7 [K14545]
* WDR43 (129027892): U3 small nucleolar RNA-associated protein 5 [K14546]
* UTP4 (129015680): U3 small nucleolar RNA-associated protein 4 [K14548]
* UTP15 (129036057): U3 small nucleolar RNA-associated protein 15 [K14549]
* HEATR1 (129030815): U3 small nucleolar RNA-associated protein 10 [K14550]
* WDR75 (129031094): NET1-associated nuclear protein 1 (U3 small nucleolar RNA-associated protein 17) [K14552]
* UTP18 (129018378): U3 small nucleolar RNA-associated protein 18 [K14553]
* WDR36 (129036745): U3 small nucleolar RNA-associated protein 21 [K14554]
* TBL3 (129015959): U3 small nucleolar RNA-associated protein 13 [K14555]
* WDR3 (129021500): U3 small nucleolar RNA-associated protein 12 [K14556]
* UTP6 (129018320): U3 small nucleolar RNA-associated protein 6 [K14557]
* PWP2 (129022318): periodic tryptophan protein 2 [K14558]
* MPHOSPH10 (129030269): (RefSeq) U3 small nucleolar ribonucleoprotein protein MPP10 [K14559]
* IMP3 (129013618): U3 small nucleolar ribonucleoprotein protein IMP3 [K14560]
* IMP4 (129031717): U3 small nucleolar ribonucleoprotein protein IMP4 [K14561]
* FBL (129019682): rRNA 2'-O-methyltransferase fibrillarin [K14563; EC 2.1.1.-]
* FBLL1 (129036767): rRNA 2'-O-methyltransferase fibrillarin [K14563; EC 2.1.1.-]
* NOP56 (129021370): nucleolar protein 56 [K14564]
* NOP58 (129032108): nucleolar protein 58 [K14565]
* FCF1 (129012597): U3 small nucleolar RNA-associated protein 24 [K14566]
* 129036873: U3 small nucleolar RNA-associated protein 24 [K14566]
* UTP14C (129011414): U3 small nucleolar RNA-associated protein 14 [K14567]
* UTP14A (129024603): U3 small nucleolar RNA-associated protein 14 [K14567]
* EMG1 (129010368): (RefSeq) ribosomal RNA small subunit methyltransferase NEP1 isoform X1 [K14568; EC 2.1.1.260]
* BMS1 (129006147): ribosome biogenesis protein BMS1 [K14569]
* 129006313: ribosome biogenesis protein BMS1 [K14569]
* REXO5 (129015434): RNA exonuclease [K14570; EC 3.1.-.-]
* REXO1 (129020701): RNA exonuclease [K14570; EC 3.1.-.-]
* NVL (129038999): ribosome biogenesis ATPase [K14571]
* MDN1 (129038318): midasin [K14572]
* RBM28 (129040524): nucleolar protein 4 [K14573]
* SBDS (129040479): ribosome maturation protein SDO1 [K14574]
* AFG2A (129034998): ATPase family gene 2 protein homolog A [K14575]
* 129025719: LOW QUALITY PROTEIN: adenylate kinase isoenzyme 6-like [K18532; EC 2.7.4.3]
* 129025747: LOW QUALITY PROTEIN: adenylate kinase isoenzyme 6-like [K18532; EC 2.7.4.3]
* 129025777: LOW QUALITY PROTEIN: adenylate kinase isoenzyme 6-like [K18532; EC 2.7.4.3]
* AK6 (129037576): (RefSeq) adenylate kinase isoenzyme 6 isoform X1 [K18532; EC 2.7.4.3]

The pathway described above: Ribosome biogenesis in eukaryotes - Pongo pygmaeus (Bornean orangutan)
KEGG pathway ppyg03008
Class: Genetic Information Processing > Translation
